Pathway: Amino sugar and nucleotide sugar metabolism - Microcaldota archaeon
KEGG pathway marv00520
Organism: Microcaldota archaeon (Prokaryotes > Archaea > Microcaldota > unclassified Microcaldota)
The steps and any description are KEGG's general ones. This genome's genes are matched to them by orthology.
Only part of this genome's gene assignments is listed here.
Class: Metabolism > Glycan biosynthesis and metabolism

Reactions:
* alpha-D-Glucose 6-phosphate <=> D-Glucose 1-phosphate. D-Glucose 1-phosphate <=> alpha-D-Glucose 6-phosphate (R00959, EC 5.4.2.2). Catalysed by phosphomannomutase / phosphoglucomutase: ARM1_0816.
* D-Mannose 6-phosphate <=> D-Mannose 1-phosphate (R01818, EC 5.4.2.8). Catalysed by phosphomannomutase / phosphoglucomutase: ARM1_0816.
* UDP-glucose <=> UDP-alpha-D-galactose (R00291, EC 5.1.3.2). Catalysed by UDP-glucose 4-epimerase: ARM1_0760.
* D-Glucose 1-phosphate => dTDP-glucose. dTTP + D-Glucose 1-phosphate <=> Diphosphate + dTDP-glucose (R02328, EC 2.7.7.24). Catalysed by glucose-1-phosphate thymidylyltransferase: ARM1_0821.
* UDP-glucose => UDP-6-sulfoquinovose. UDP-glucose + Sulfite <=> UDP-6-sulfoquinovose + H2O (R05775, EC 3.13.1.1). Catalysed by UDP-sulfoquinovose synthase: ARM1_0702.
